MapMan bin: Enzyme classification > EC_2 transferases > EC_2.2 transferase transferring aldehyde or ketonic group
Species: Arabidopsis thaliana
Database: MapMan bin assignment (PLAZA 5.0)
Identifier: 50.2.2
Parent bin: Enzyme classification > EC_2 transferases

Genes assigned to this bin (1):
- AT1G12230 (Aldolase superfamily protein)
